Dimethylallyl diphosphate biosynthesis in Hansenula anomala

Class: Isoprenoid biosynthesis. Proteins placed by automatic annotation (unreviewed entries).

Sub-pathway: dimethylallyl diphosphate from isopentenyl diphosphate
Step 1 of 1: isopentenyl-diphosphate Delta-isomerase (EC 5.3.3.2). Genes: WICANDRAFT_45943 (A0A1E3P085)
  isopentenyl diphosphate = dimethylallyl diphosphate [RHEA:23284]
